A KEGG organism pathway
Organism: Eulemur rufifrons (Bennett's brown lemur) (Eukaryotes > Animals > Mammals > Primates)
Projected from a reference pathway through KEGG orthologs, so not all of it need apply to this organism.
Only part of this genome's gene assignments is listed here.

Reaction sequence 1:
1. L-Glutamate => 4-Aminobutanoate. L-Glutamate <=> 4-Aminobutanoate + CO2 (R00261, EC 4.1.1.15). Catalysed by glutamate decarboxylase: GAD2 (138375290), 138383158, GAD1 (138385273).
2. 4-Aminobutanoate <=> Succinate semialdehyde. 4-Aminobutanoate + 2-Oxoglutarate <=> Succinate semialdehyde + L-Glutamate (R01648, EC 2.6.1.19). Catalysed by 4-aminobutyrate aminotransferase / (S)-3-amino-2-methylpropionate transaminase: ABAT (138394696).
3. Succinate semialdehyde => Succinate. Succinate semialdehyde + NAD+ + H2O <=> Succinate + NADH + H+ (R00713, EC 1.2.1.24). Catalysed by succinate-semialdehyde dehydrogenase: ALDH5A1 (138398636).

Reaction sequence 2 (genes listed for only part of it):
1. Acetyl-CoA <=> Acetoacetyl-CoA. 2 Acetyl-CoA <=> CoA + Acetoacetyl-CoA (R00238, EC 2.3.1.9). Catalysed by acetyl-CoA C-acetyltransferase: ACAT1 (138385144), ACAT2 (138395178).
2. Acetoacetyl-CoA + Acetyl-CoA => (S)-3-Hydroxy-3-methylglutaryl-CoA. (S)-3-Hydroxy-3-methylglutaryl-CoA + CoA <=> Acetyl-CoA + H2O + Acetoacetyl-CoA (R01978, EC 2.3.3.10). Catalysed by hydroxymethylglutaryl-CoA synthase: HMGCS2 (138390874), HMGCS1 (138398411).
3. (S)-3-Hydroxy-3-methylglutaryl-CoA => Acetoacetate + Acetyl-CoA. (S)-3-Hydroxy-3-methylglutaryl-CoA <=> Acetyl-CoA + Acetoacetate (R01360, EC 4.1.3.4). Catalysed by hydroxymethylglutaryl-CoA lyase: HMGCL (138390505), HMGCLL1 (138395354).
4. Acetoacetate <=> (R)-3-Hydroxybutanoate. (R)-3-Hydroxybutanoate + NAD+ <=> Acetoacetate + NADH + H+ (R01361, EC 1.1.1.30). Catalysed by 3-hydroxybutyrate dehydrogenase: BDH1 (138387950).
5. From the product of step 3: Acetoacetate => Acetone. Reaction R01366.

Further reactions:
  Acetoacetate <=> Acetoacetyl-CoA. Succinyl-CoA + Acetoacetate <=> Succinate + Acetoacetyl-CoA (R00410, EC 2.8.3.5). Catalysed by 3-oxoacid CoA-transferase: 138389400, OXCT2 (138389407), OXCT1 (138397975).
  Acetoacetate => Acetoacetyl-CoA. ATP + Acetoacetate + CoA <=> AMP + Diphosphate + Acetoacetyl-CoA (R01357, EC 6.2.1.16). Catalysed by acetoacetyl-CoA synthetase: AACS (138401876).
  Butanoyl-CoA => Crotonoyl-CoA. Butanoyl-CoA + FAD <=> FADH2 + Crotonoyl-CoA (R01175, EC 1.3.8.1). Catalysed by butyryl-CoA dehydrogenase: ACADS (138401537).
  Butanoic acid => Butanoyl-CoA. ATP + Butanoic acid + CoA <=> AMP + Diphosphate + Butanoyl-CoA (R01176, EC 6.2.1.2). Catalysed by medium-chain acyl-CoA synthetase: ACSM3 (138394652), 138394655, ACSM5 (138394656), 138394657.
  Crotonoyl-CoA <=> (S)-3-Hydroxybutanoyl-CoA. (S)-3-Hydroxybutanoyl-CoA <=> Crotonoyl-CoA + H2O (R03026, EC 4.2.1.17). Catalysed by enoyl-CoA hydratase: ECHS1 (138376075); enoyl-CoA hydratase / 3-hydroxyacyl-CoA dehydrogenase / 3,2-trans-enoyl-CoA isomerase: EHHADH (138387978); enoyl-CoA hydratase / long-chain 3-hydroxyacyl-CoA dehydrogenase: HADHA (138399608).
  (S)-3-Hydroxybutanoyl-CoA <=> Acetoacetyl-CoA. (S)-3-Hydroxybutanoyl-CoA + NAD+ <=> Acetoacetyl-CoA + NADH + H+ (R01975, EC 1.1.1.35). Catalysed by 3-hydroxyacyl-CoA dehydrogenase: HADH (138375474); enoyl-CoA hydratase / 3-hydroxyacyl-CoA dehydrogenase / 3,2-trans-enoyl-CoA isomerase: EHHADH.
  2-Oxoglutarate => 2-Hydroxyglutarate. 2-Hydroxyglutarate + FAD <=> 2-Oxoglutarate + FADH2 (R03534, EC 1.1.99.2). Catalysed by 2-hydroxyglutarate dehydrogenase: L2HGDH (138379598).

This pathway is Butanoate metabolism - Eulemur rufifrons (Bennett's brown lemur).
KEGG pathway eruf00650
Class: Metabolism > Carbohydrate metabolism

Modules complete in this genome:
  GABA (gamma-Aminobutyrate) shunt (M00027)
